Methanofuran biosynthesis in Methanobrevibacter millerae

Class: Cofactor biosynthesis. Proteins placed by automatic annotation (unreviewed entries).

Member: tyrosine decarboxylase (EC 4.1.1.25); aspartate 1-decarboxylase (EC 4.1.1.11). Genes: mfnA (SAMN02910315_00465, A0A1G5VC99)
  L-tyrosine + H(+) = tyramine + CO2 [RHEA:14345]
  L-aspartate + H(+) = beta-alanine + CO2 [RHEA:19497]
Member: aspartate 1-decarboxylase (EC 4.1.1.11); tyrosine decarboxylase (EC 4.1.1.25). Genes: mfnA (sm9_1948, A0A0U2V5X1)
  L-aspartate + H(+) = beta-alanine + CO2 [RHEA:19497]
  L-tyrosine + H(+) = tyramine + CO2 [RHEA:14345]
Member: (5-formylfuran-3-yl)methyl phosphate synthase (EC 4.2.3.153). Genes: mfnB (sm9_1400, A0A0U3EKT8), mfnB (SAMN02910315_01632, A0A1G5WS19)
  2 D-glyceraldehyde 3-phosphate = 4-(hydroxymethyl)-2-furancarboxaldehyde phosphate + phosphate + 2 H2O [RHEA:43536]
